Beta-alanine betaine biosynthesis

Organism: Nicotiana attenuata
Source: Plant Reactome R-NAT-1119528; GO: amino-acid betaine biosynthetic process (GO:0006578)

Inferred computationally, by protein orthology, from the curated rice pathway; names of forms and residue numbers follow that pathway's proteins.

Part of: Amino acid biosynthesis

Steps in order:

1. Beta-alanine methylation
Equation: AdoMet + b-Ala -> N-methyl-beta-alanine + AdoHcy
Takes place in: cytosol
Catalysed by: COMT1_1, amine N-methyltransferase activity (EC 2.1.1.49)
Where:
  AdoMet = S-adenosyl-L-methionine zwitterion
  b-Ala = beta-alanine zwitterion
  AdoHcy = S-adenosyl-L-homocysteine zwitterion
Follows, from another pathway: Conversion of 3-aminopropionaldehyde to beta-alanine (in Beta-alanine biosynthesis I)
Followed by: step 2

2. N-methyl-beta-alanine methylation
Equation: N-methyl-beta-alanine + AdoMet -> N,N-dimethyl-beta-alanine + AdoHcy
Takes place in: cytosol
Followed by: step 3

3. beta-alanine-betaine biosynthesis
Equation: N,N-dimethyl-beta-alanine + AdoMet -> beta-alanine betaine + AdoHcy
Takes place in: cytosol

Genes (1): COMT1_1